# Secondary metabolism > terpenoids > carotenoid biosynthesis > carotenes > lycopene beta cyclase (LCY-b)

Organism: Arabidopsis thaliana
Source: MapMan bin assignment (MapMan store resource 532)

Genes assigned to this bin (1):
- LYC (lycopene cyclase)

Identifier: 9.1.6.1.6
Parent bin: Secondary metabolism > terpenoids > carotenoid biosynthesis > carotenes
